L-homocysteine biosynthesis in Methylotuvimicrobium alcaliphilum 20Z

Class: Amino-acid biosynthesis. Proteins placed by automatic annotation (unreviewed entries).

Sub-pathway: L-homocysteine from S-adenosyl-L-homocysteine
Step 1 of 1: adenosylhomocysteinase (EC 3.13.2.1). Genes: ahcY (MEALZ_0094, G4SUH2)
  S-adenosyl-L-homocysteine + H2O = L-homocysteine + adenosine [RHEA:21708]
